EMBL GEMs Streptomyces mobaraensis NBRC 13819 DSM 40847: Redox Metabolism
Organism: Streptomyces mobaraensis NBRC 13819 DSM 40847
4 reactions and 6 genes.
The model file names no subsystems; reactions are grouped by the subsystem or pathway that their identifiers have in BiGG, VMH, KEGG or MetaCyc, so a group may be only a fragment of its pathway.

reaction | equation | compartment | EC | gene rule | PMID
ALDD1: Aldehyde dehydrogenase  formaldehyde  NAD | Formaldehyde + H2O + NAD+ -> Formate + 2 H+ + NADH | cytosol | 1.2.1.46 | WP_004940349.1 or WP_004942059.1 or WP_004943823.1 or WP_004948273.1 | -
BMNMSHS | Mycothiol (reduced) + Bimane -> 2 H+ + Bimane conjugated mycothiol (mtb) | cytosol | - | - | -
CIGAMS: Cys-1D-myo-inositol 2-deoxy-D-glucopyranoside synthase | ATP + L-Cysteine + 1D-myo-inositol 2-deoxy-D-glucopyranoside -> AMP + 2 H+ + Diphosphate + Cys-1D-myo-inositol 2-deoxy-D-glucopyranoside | cytosol | - | WP_004946215.1 | -
FCOAH2: Formyl coa hydrolase | Formyl-CoA + H2O -> CoA + Formate + H+ | cytosol | 3.1.2.10 | WP_040892584.1 | -